# Benzoate degradation - Corynebacterium sphenisci
KEGG pathway csph00362
Organism: Corynebacterium sphenisci (Prokaryotes > Bacteria > Actinomycetota > Corynebacterium)
The steps and any description are KEGG's general ones. This genome's genes are matched to them by orthology.
Class: Metabolism > Xenobiotics biodegradation and metabolism

Reactions
2-Oxo-2,3-dihydrofuran-5-acetate => 3-Oxoadipate. 2-Oxo-2,3-dihydrofuran-5-acetate + H2O <=> 3-Oxoadipate (R02991, EC 3.1.1.24). Catalysed by 3-oxoadipate enol-lactonase: CSPHI_08960.
3-Hydroxypimeloyl-CoA => 3-Oxopimeloyl-CoA. 3-Hydroxypimeloyl-CoA + NAD+ <=> 3-Oxopimeloyl-CoA + NADH + H+ (R05305, EC 1.1.1.35). Catalysed by 3-hydroxyacyl-CoA dehydrogenase / enoyl-CoA hydratase / 3-hydroxybutyryl-CoA epimerase: CSPHI_11510.
Glutaryl-CoA => Crotonoyl-CoA. Glutaryl-CoA + Electron-transferring flavoprotein <=> Crotonoyl-CoA + Reduced electron-transferring flavoprotein + CO2 (R02488, EC 1.3.8.6). Catalysed by glutaryl-CoA dehydrogenase: CSPHI_11300.
Crotonoyl-CoA => (S)-3-Hydroxybutanoyl-CoA. (S)-3-Hydroxybutanoyl-CoA <=> Crotonoyl-CoA + H2O (R03026, EC 4.2.1.17). Catalysed by enoyl-CoA hydratase: CSPHI_09915; 3-hydroxyacyl-CoA dehydrogenase / enoyl-CoA hydratase / 3-hydroxybutyryl-CoA epimerase: CSPHI_11510.
(S)-3-Hydroxybutanoyl-CoA => Acetoacetyl-CoA. (S)-3-Hydroxybutanoyl-CoA + NADP+ <=> Acetoacetyl-CoA + NADPH + H+ (R01976, EC 1.1.1.157). Catalysed by 3-hydroxybutyryl-CoA dehydrogenase: CSPHI_08725.
Acetoacetyl-CoA => Acetyl-CoA. 2 Acetyl-CoA <=> CoA + Acetoacetyl-CoA (R00238, EC 2.3.1.9). Catalysed by acetyl-CoA C-acetyltransferase: CSPHI_02580, CSPHI_10190, CSPHI_11505.
